Organism: Marinobacter santoriniensis NKSG1. Proteins placed by automatic annotation (unreviewed entries).

Sub-pathway: ppGpp from GDP
Step 1 of 1: guanosine-3',5'-bis(diphosphate) 3'-diphosphatase (EC 3.1.7.2). Genes: MSNKSG1_17396 (M7D092)
  guanosine 3',5'-bis(diphosphate) + H2O = GDP + diphosphate + H(+) [RHEA:14253]

Pathway: ppGpp biosynthesis (purine metabolism) in Marinobacter santoriniensis NKSG1.
